KBase model GCF_000186985.1: Thiamine metabolism
Organism: Mycoplasma haemofelis Ohio2
4 reactions.
The model file names no subsystems; reactions are grouped by the subsystem or pathway that their identifiers have in BiGG, VMH, KEGG or MetaCyc, so a group may be only a fragment of its pathway.

1. ATP:4-methyl-5-(2-hydroxyethyl)-thiazole 2-phosphotransferase (rxn03075_c0), EC 2.7.1.50
   ADP + H+ + 4-Methyl-5--2-phosphoethyl-thiazole => ATP + 4-Methyl-5--2-hydroxyethyl-thiazole  (cytosol)
   KEGG R04448

2. Thiamin hydrolase (rxn01537_c0), EC 3.5.99.2
   H+ + Toxopyrimidine + 4-Methyl-5--2-hydroxyethyl-thiazole => H2O + Thiamin  (cytosol)
   KEGG R02133

3. thiamin diphosphatase, extracellular (rxn09632_c0)
   2 Phosphate + 2 H+ + Thiamin => 2 H2O + TPP  (cytosol)

4. 1-Deoxy-D-xylulose-5-phosphate pyruvate-lyase (carboxylating) (rxn03909_c0), EC 2.2.1.7
   Pyruvate + H+ + Glyceraldehyde3-phosphate => CO2 + 1-deoxy-D-xylulose5-phosphate  (cytosol)
   KEGG R05636